Ubiquinone biosynthesis in Ichthyophthirius multifiliis

Class: Cofactor biosynthesis. Proteins placed by automatic annotation (unreviewed entries).

Member: 4-hydroxybenzoate polyprenyltransferase (EC 2.5.1.39). Genes: IMG5_202300 (G0R650)
  an all-trans-polyprenyl diphosphate + 4-hydroxybenzoate = a 4-hydroxy-3-(all-trans-polyprenyl)benzoate + diphosphate [RHEA:44504]
Member: 4-hydroxy-3-methoxy-5-polyprenylbenzoate decarboxylase (EC 4.1.1.130). Genes: IMG5_187830 (G0R3W2)
  a 4-hydroxy-3-methoxy-5-(all-trans-polyprenyl)benzoate + H(+) = a 2-methoxy-6-(all-trans-polyprenyl)phenol + CO2 [RHEA:81179]
